Organism: Nesterenkonia sandarakina. Proteins placed by automatic annotation (unreviewed entries).

Member: coproporphyrinogen III oxidase (coproporphyrin-forming) (EC 1.3.3.15). Genes: HNR11_001496 (A0A7Z0E8E5)
  coproporphyrinogen III + 3 O2 = coproporphyrin III + 3 H2O2 [RHEA:43436]
Member: coproporphyrin ferrochelatase (EC 4.99.1.9). Genes: cpfC (BCL67_11097, A0A2T0YIW9), cpfC (HNR11_001498, A0A7Z0E9L5)
  Fe-coproporphyrin III + 2 H(+) = coproporphyrin III + Fe(2+) [RHEA:49572]

Pathway: protoheme biosynthesis (porphyrin-containing compound metabolism) in Nesterenkonia sandarakina.
